Protein translocation > nucleus > nucleocytoplasmic transport > cargo receptor activities > export karyopherin (XPO1)
Magnolia biondii, MapMan bin assignment (PLAZA 5.0)

Identifier: 23.5.1.2.9
Parent bin: Protein translocation > nucleus > nucleocytoplasmic transport > cargo receptor activities

Genes assigned to this bin (2):
- MBI18_g14422_MAGBIO
- MBI02_g22109_MAGBIO
